DTTP biosynthesis in Hirschia baltica ATCC 49814

Class: Pyrimidine metabolism. Proteins placed by automatic annotation (unreviewed entries).

Member: thymidylate synthase (EC 2.1.1.45). Genes: thyA (Hbal_0454, C6XMY6)
  dUMP + (6R)-5,10-methylene-5,6,7,8-tetrahydrofolate = 7,8-dihydrofolate + dTMP [RHEA:12104]
